# Chromatin organisation > DNA methylation > RNA-directed DNA methylation (RdDM) pathway > downstream SUVH-DNAJ methylation reader complex > methylated DNA binding component SUVH1/3

Organism: Solanum lycopersicum
Source: MapMan bin assignment (MapMan store resource 539)

Genes assigned to this bin (2):
- LOC101258606 (histone-lysine N-methyltransferase, H3 lysine-9 specific SUVH1)
- Solyc09g082050

Identifier: 12.5.1.16.1
Parent bin: Chromatin organisation > DNA methylation > RNA-directed DNA methylation (RdDM) pathway > downstream SUVH-DNAJ methylation reader complex
